UDP-alpha-D-glucuronate biosynthesis in Mizugakiibacter sediminis

Class: Nucleotide-sugar biosynthesis. Proteins placed by automatic annotation (unreviewed entries).

Sub-pathway: UDP-alpha-D-glucuronate from UDP-alpha-D-glucose
Step 1 of 1: UDP-glucose 6-dehydrogenase (EC 1.1.1.22). Genes: MBSD_n0330 (A0A0K8QKN0)
  UDP-alpha-D-glucose + 2 NAD(+) + H2O = UDP-alpha-D-glucuronate + 2 NADH + 3 H(+) [RHEA:23596]
